Biotin biosynthesis in Paracoccus alkenifer

Class: Cofactor biosynthesis. Proteins placed by automatic annotation (unreviewed entries).

Sub-pathway: biotin from 7,8-diaminononanoate
Step 2 of 2: biotin synthase (EC 2.8.1.6). Genes: bioB (SAMN04488075_1852, A0A1H6M912)
  (4R,5S)-dethiobiotin + (sulfur carrier)-SH + 2 reduced [2Fe-2S]-[ferredoxin] + 2 S-adenosyl-L-methionine = (sulfur carrier)-H + biotin + 2 5'-deoxyadenosine + 2 L-methionine + 2 oxidized [2Fe-2S]-[ferredoxin] [RHEA:22060]
